Organism: Sequoiadendron giganteum
Source: MapMan bin assignment (PLAZA 5.0)

Genes assigned to this bin (1):
- SEGI_23402

MapMan bin: Chromatin organisation > post-translational histone modification > histone phosphorylation > protein kinase (Haspin)
Identifier: 12.3.5.3
Parent bin: Chromatin organisation > post-translational histone modification > histone phosphorylation
